Organism: Pullulanibacillus camelliae. Proteins placed by automatic annotation (unreviewed entries).

Sub-pathway: FMN from riboflavin (ATP route)
Step 1 of 1: riboflavin kinase (EC 2.7.1.26); FAD synthase (EC 2.7.7.2). Genes: GCM10011391_07900 (A0A8J2VI76), GCM10011391_26220 (A0A8J2YJ40)
  riboflavin + ATP = FMN + ADP + H(+) [RHEA:14357]
  FMN + ATP + H(+) = FAD + diphosphate [RHEA:17237]

Pathway: FMN biosynthesis (cofactor biosynthesis) in Pullulanibacillus camelliae.
